A KEGG organism pathway
Organism: Salinisphaera sp. LB1 (Prokaryotes > Bacteria > other Gammaproteobacteria > Salinisphaera)
Genes are placed on KEGG's reference pathway by orthology. The organism may not use every step.

Reaction sequence 1:
1) D-Galactonate => 2-Dehydro-3-deoxy-D-galactonate. D-Galactonate <=> 2-Dehydro-3-deoxy-D-galactonate + H2O (R03033, EC 4.2.1.6). Catalysed by galactonate dehydratase: SALB1_2559.
2) 2-Dehydro-3-deoxy-D-galactonate => 2-Dehydro-3-deoxy-6-phospho-D-galactonate. ATP + 2-Dehydro-3-deoxy-D-galactonate <=> ADP + 2-Dehydro-3-deoxy-6-phospho-D-galactonate (R03387, EC 2.7.1.58). Catalysed by 2-dehydro-3-deoxygalactonokinase: SALB1_2557.
3) 2-Dehydro-3-deoxy-6-phospho-D-galactonate => D-Glyceraldehyde 3-phosphate. 2-Dehydro-3-deoxy-6-phospho-D-galactonate <=> Pyruvate + D-Glyceraldehyde 3-phosphate (R01064, EC 4.1.2.21). Catalysed by 2-dehydro-3-deoxyphosphogalactonate aldolase: SALB1_2558.
4) D-Glyceraldehyde 3-phosphate => 3-Phospho-D-glyceroyl phosphate. D-Glyceraldehyde 3-phosphate + Orthophosphate + NAD+ <=> 3-Phospho-D-glyceroyl phosphate + NADH + H+ (R01061, EC 1.2.1.12). Catalysed by glyceraldehyde 3-phosphate dehydrogenase (phosphorylating): SALB1_0376.
5) 3-Phospho-D-glyceroyl phosphate => 3-Phospho-D-glycerate. ATP + 3-Phospho-D-glycerate <=> ADP + 3-Phospho-D-glyceroyl phosphate (R01512, EC 2.7.2.3). Catalysed by phosphoglycerate kinase: SALB1_0374.

Reaction sequence 2 (genes listed for only part of it):
1) D-Galactose <=> alpha-D-Galactose (R10619, EC 5.1.3.3). Catalysed by aldose 1-epimerase: SALB1_2571, SALB1_2578.
2) alpha-D-Galactose => alpha-D-Galactose 1-phosphate. Reaction R01092. No gene is listed for this step.
3) alpha-D-Galactose 1-phosphate + UDP-glucose <=> UDP-alpha-D-galactose + D-Glucose 1-phosphate. Reaction R00955. No gene is listed for this step.
4) UDP-alpha-D-galactose <=> UDP-glucose. UDP-glucose <=> UDP-alpha-D-galactose (R00291, EC 5.1.3.2). Catalysed by UDP-glucose 4-epimerase: SALB1_0075, SALB1_0969.

Further reactions:
* D-Tagatose <=> D-Tagatose 6-phosphate. ATP + D-Tagatose <=> ADP + D-Tagatose 6-phosphate (R02927, EC 2.7.1.101). Catalysed by tagatose kinase: SALB1_1866, SALB1_1867.
* D-Tagatose 6-phosphate <=> D-Tagatose 1,6-bisphosphate. D-Tagatose 6-phosphate + ATP <=> D-Tagatose 1,6-bisphosphate + ADP (R03236, EC 2.7.1.11). Catalysed by ATP-dependent phosphofructokinase / diphosphate-dependent phosphofructokinase: SALB1_2279.
* D-Tagatose 6-phosphate <=> D-Fructose 6-phosphate (R11623, EC 5.1.3.40). Catalysed by D-tagatose 6-phosphate 4-epimerase: SALB1_1868.
* D-Galactose => D-Galactono-1,4-lactone. D-Galactose + NAD+ <=> D-Galactono-1,4-lactone + NADH + H+ (R01094, EC 1.1.1.48). Catalysed by D-galactose 1-dehydrogenase: SALB1_2572.
* D-Galactose => D-Galactono-1,4-lactone. D-Galactose + NADP+ <=> D-Galactono-1,4-lactone + NADPH + H+ (R01097, EC 1.1.1.48). Catalysed by D-galactose 1-dehydrogenase: SALB1_2572.
* alpha-D-Glucose <=> alpha-D-Glucose 6-phosphate. ATP + alpha-D-Glucose <=> ADP + alpha-D-Glucose 6-phosphate (R01786, EC 2.7.1.2). Catalysed by glucokinase: SALB1_2474.
* D-Glucose 1-phosphate <=> UDP-glucose. UTP + D-Glucose 1-phosphate <=> Diphosphate + UDP-glucose (R00289, EC 2.7.7.9). Catalysed by UTP--glucose-1-phosphate uridylyltransferase: SALB1_2923.
* D-Glucose 1-phosphate <=> alpha-D-Glucose 6-phosphate (R00959, EC 5.4.2.2). Catalysed by phosphomannomutase / phosphoglucomutase: SALB1_1397.

Name of this pathway: Galactose metabolism - Salinisphaera sp. LB1
KEGG pathway saln00052
Class: Metabolism > Carbohydrate metabolism

Modules complete in this genome:
* Galactonate degradation, De Ley-Doudoroff pathway, galactonate => glycerate-3P (M00552)
